DNA replication - Staphylococcus condimenti
KEGG pathway scv03030
Organism: Staphylococcus condimenti (Prokaryotes > Bacteria > Bacilli > Staphylococcus)
Projected from a reference pathway through KEGG orthologs, so not all of it need apply to this organism.
Class: Genetic Information Processing > Replication and repair

Genes:
* A4G25_12725: DNA polymerase III subunit epsilon [K02342; EC 2.7.7.7]
* A4G25_00015: DNA polymerase III subunit epsilon [K02342; EC 2.7.7.7]
* A4G25_00965: DNA polymerase III subunit alpha [K02337; EC 2.7.7.7]
* polC (A4G25_02930): PolC-type DNA polymerase III [K03763; EC 2.7.7.7]
* A4G25_07140: DNA polymerase III subunit gamma/tau [K02343; EC 2.7.7.7]
* A4G25_07095: DNA polymerase III subunit delta' [K02341; EC 2.7.7.7]
* A4G25_07825: DNA polymerase III subunit beta [K02338; EC 2.7.7.7]
* A4G25_07895: replicative DNA helicase [K02314; EC 5.6.2.3]
* A4G25_01545: DNA primase [K02316; EC 2.7.7.101]
* A4G25_07690: single-stranded DNA-binding protein [K03111]
* A4G25_12170: single-stranded DNA-binding protein [K03111]
* A4G25_03730: single-stranded DNA-binding protein [K03111]
* A4G25_02100: ribonuclease H [K03469; EC 3.1.26.4]
* A4G25_03020: ribonuclease HII [K03470; EC 3.1.26.4]
* A4G25_03925: ribonuclease HIII [K03471; EC 3.1.26.4]
* A4G25_01020: DNA polymerase I [K02335; EC 2.7.7.7]
* ligA (A4G25_12670): DNA ligase (NAD(+)) LigA [K01972; EC 6.5.1.2]
